One subsystem of EMBL GEMs Actibacterium mucosum KCTC 23349, a genome-scale metabolic model of Actibacterium mucosum KCTC 23349: 6 reactions and 4 genes.
The model file names no subsystems; reactions are grouped by the subsystem or pathway that their identifiers have in BiGG, VMH, KEGG or MetaCyc, so a group may be only a fragment of its pathway.

- L-Lysine + O2 -> CO2 + H+ + H2O + 5-Aminopentanamide in the cytosol. Lysine oxygenase (EC 1.13.12.2), no gene assigned.
- H2O + 5-Aminopentanamide -> 5-Aminopentanoate + Ammonia in the cytosol. APENTAMAH (EC 3.5.1.30), no gene assigned.
- 2-Oxoglutarate + 5-Aminopentanoate <-> L-Glutamate + 5-Oxopentanoate in the cytosol. 5-aminopentanoate:2-oxoglutarate aminotransferase (EC 2.6.1.48), no gene assigned.
- H2O + NAD+ + 5-Oxopentanoate -> 2 H+ + NADH + Glutarate in the cytosol. Glutarate-semialdehyde:NAD+ oxidoreductase (EC 1.2.1.20), encoded by WP_035258566.1 or WP_081805523.1.
- ATP + CoA + Glutarate -> ADP + Phosphate + Glutaryl-CoA in the cytosol. Glutaryl-CoA synthetase (EC 6.2.1.6), encoded by WP_035260183.1.
- FAD + H+ + Glutaryl-CoA -> Crotonoyl-CoA + CO2 + FADH2 in the cytosol. Glutaryl-CoA dehydrogenase (citosol) (EC 1.3.99.7), encoded by WP_035259585.1.

Subsystem: Lysine metabolism